1380685.3 (emmamglass/ProbioticsAndWomensHealth): genome-scale metabolic model of Kroppenstedtia pulmonis
File 1380685.3.sbml in the GitHub repository emmamglass/ProbioticsAndWomensHealth.

The model has 1260 reactions, 1320 metabolites and 1118 genes. Metabolites by compartment: cytosol 1270, extracellular 50.
The model file names no subsystems; reactions are grouped by the subsystem or pathway that their identifiers have in BiGG, VMH, KEGG or MetaCyc, so a group may be only a fragment of its pathway.

Subsystems (reactions, genes):
- Reactions with no subsystem: 102, 137
- Purine metabolism: 82, 106
- Pyrimidine metabolism: 70, 60
- Exchange and demand reactions: 51, 0
- Transport: 41, 0
- Porphyrin and chlorophyll metabolism: 38, 48
- Glycine, serine and threonine metabolism: 36, 56
- Fatty acid biosynthesis: 36, 43
- Arginine and proline metabolism: 35, 58
- Glycolysis / Gluconeogenesis: 33, 51
- Cysteine and methionine metabolism: 31, 42
- Glycerophospholipid metabolism: 25, 28
- Phenylalanine metabolism: 22, 46
- Valine, leucine and isoleucine degradation: 21, 27
- Ubiquinone and other terpenoid-quinone biosynthesis: 21, 32
- Fatty acid elongation: 20, 8
- Amino sugar and nucleotide sugar metabolism: 19, 20
- Alanine, aspartate and glutamate metabolism: 18, 26
- Phenylalanine, tyrosine and tryptophan biosynthesis: 18, 26
- Pentose phosphate pathway: 18, 32
- Valine, leucine and isoleucine biosynthesis: 17, 12
- Nicotinate and nicotinamide metabolism: 17, 25
- One carbon pool by folate: 15, 15
- Terpenoid backbone biosynthesis: 15, 15
- Pantothenate and CoA biosynthesis: 15, 19
- Histidine metabolism: 14, 19
- Folate biosynthesis: 14, 14
- Starch and sucrose metabolism: 13, 12
- Pyruvate metabolism: 13, 26
- Methane metabolism: 13, 15
- Lysine biosynthesis: 12, 29
- Tryptophan metabolism: 12, 18
- Glyoxylate and dicarboxylate metabolism: 12, 25
- Thiamine metabolism: 11, 14
- Citrate cycle (TCA cycle): 10, 16
- Galactose metabolism: 10, 12
- Glycerolipid metabolism: 10, 21
- Drug metabolism - other enzymes: 10, 16
- Selenocompound metabolism: 9, 25
- Riboflavin metabolism: 9, 10
- Limonene and pinene degradation: 9, 7
- Lysine degradation: 9, 11
- Sulfur metabolism: 8, 14
- Peptidoglycan biosynthesis: 8, 18
- Streptomycin biosynthesis: 8, 13
- Benzoate degradation: 7, 11
- Chlorocyclohexane and chlorobenzene degradation: 7, 5
- Glutathione metabolism: 7, 9
- Chloroalkane and chloroalkene degradation: 7, 7
- Tyrosine metabolism: 7, 7
- Aminobenzoate degradation: 6, 13
- Fructose and mannose metabolism: 6, 11
- Fatty Acid Degradation: 6, 18
- Geraniol degradation: 6, 5
- Vitamin B6 metabolism: 6, 8
- Glucosinolate biosynthesis: 6, 1
- Xylene degradation: 5, 3
- Ascorbate and aldarate metabolism: 5, 7
- Lipopolysaccharide biosynthesis: 5, 4
- Biosynthesis of type II polyketide products: 5, 3
- Nitrogen metabolism: 5, 11
- D-Alanine metabolism: 4, 8
- beta-Alanine metabolism: 4, 8
- Nitrotoluene degradation: 4, 4
- Propanoate metabolism: 4, 4
- Cyanoamino acid metabolism: 4, 2
- D-Glutamine and D-glutamate metabolism: 4, 5
- Biosynthesis of 12-, 14- and 16-membered macrolides: 4, 2
- Monoterpenoid biosynthesis: 4, 1
- Butanoate metabolism: 4, 1
- Biotin metabolism: 4, 4
- Styrene degradation: 3, 8
- Steroid degradation: 3, 3
- Pentose and glucuronate interconversions: 3, 6
- Drug metabolism - cytochrome P450: 3, 2
- D-Arginine and D-ornithine metabolism: 3, 2
- Inositol phosphate metabolism: 3, 3
- alpha-Linolenic acid metabolism: 3, 2
- Toluene degradation: 3, 2
- Naphthalene degradation: 2, 2
- Phenylpropanoid biosynthesis: 2, 2
- molybdenum cofactor biosynthesis: 2, 7
- Caprolactam degradation: 2, 3
- Aminoacyl-tRNA biosynthesis: 2, 3
- Carbon fixation in photosynthetic organisms: 2, 6
- Polyketide sugar unit biosynthesis: 2, 2
- Lipoic acid metabolism: 2, 3
- Penicillin and cephalosporin biosynthesis: 2, 5
- Butirosin and neomycin biosynthesis: 2, 3
- Steroid biosynthesis: 2, 1
- Arachidonic acid metabolism: 2, 2
- Sesquiterpenoid and triterpenoid biosynthesis: 2, 1
- Carotenoid biosynthesis: 2, 1
- Phosphonate and phosphinate metabolism: 1, 2
- fatty acid beta-oxidation II (peroxisome): 1, 6
- Metabolism of xenobiotics by cytochrome P450: 1, 2
- Retinol metabolism: 1, 2
- pyruvate fermentation to acetate and lactate I: 1, 9
- beta-alanine biosynthesis II: 1, 3
- Ether lipid metabolism: 1, 2
- S-methyl-5'-thioadenosine degradation III: 1, 1
- superpathway of seleno-compound metabolism: 1, 6
- acetyl-CoA fermentation to butanoate II: 1, 3
- Biosynthesis of unsaturated fatty acids: 1, 16
- trehalose degradation I (low osmolarity): 1, 2
- superpathway of cytosolic glycolysis (plants), pyruvate dehydrogenase and TCA cycle: 1, 2
- glycerol degradation V: 1, 3
- Synthesis and degradation of ketone bodies: 1, 1
- Ethylbenzene degradation: 1, 2
- unsaturated, even numbered fatty acid beta-oxidation: 1, 2
- superpathway of ergosterol biosynthesis I: 1, 1
- C5-Branched dibasic acid metabolism: 1, 2
- Sphingolipid metabolism: 1, 1
- Steroid hormone biosynthesis: 1, 1
- Puromycin biosynthesis: 1, 1
- Fluorobenzoate degradation: 1, 1
- cyanate degradation: 1, 5
- ribose phosphorylation: 1, 1
- Novobiocin biosynthesis: 1, 1
- Biosynthesis of ansamycins: 1, 4
- Isoflavonoid biosynthesis: 1, 1
- Tetracycline biosynthesis: 1, 1
- base-degraded thiamine salvage: 1, 1
- Biosynthesis of vancomycin group antibiotics: 1, 1
- citrate lyase activation: 1, 1
- Carbon fixation pathways in prokaryotes: 1, 1
- L-leucine degradation I: 1, 0
- L-lysine fermentation to acetate and butanoate: 1, 0
- iron reduction and absorption: 1, 0
- nitrate reduction I (denitrification): 1, 0
- rubber biosynthesis: 1, 0
- poly(ribitol phosphate) wall teichoic acid biosynthesis I (B. subtilis): 1, 0
- mevalonate pathway II (archaea): 1, 0
- enterobacterial common antigen biosynthesis: 1, 0
- L-lysine biosynthesis I: 1, 0

Biomass reaction Biomass Reaction: 0.4 Protein biosynthesis + 0.15 RNA transcription + 0.05 DNA replication + 0.05 Lipid + 0.2 Cell Wall polymer + 0.2 Cofactor Pool + 20 H2O + 20 ATP => Biomass + 20 ADP + 20 Phosphate